Organism: Actinosynnema pretiosum. Proteins placed by automatic annotation (unreviewed entries).

Sub-pathway: (R)-pantoate from 3-methyl-2-oxobutanoate
Step 1 of 2: 3-methyl-2-oxobutanoate hydroxymethyltransferase (EC 2.1.2.11). Genes: panB (CNX65_04440, A0A290Z0S2)
  (6R)-5,10-methylene-5,6,7,8-tetrahydrofolate + 3-methyl-2-oxobutanoate + H2O = 2-dehydropantoate + (6S)-5,6,7,8-tetrahydrofolate [RHEA:11824]

Sub-pathway: beta-alanine from L-aspartate
Step 1 of 1: aspartate 1-decarboxylase (EC 4.1.1.11). Genes: panD (CNX65_01675, A0A290YZJ7)
  L-aspartate + H(+) = beta-alanine + CO2 [RHEA:19497]

Sub-pathway: (R)-pantothenate from (R)-pantoate and beta-alanine
Step 1 of 1: pantoate--beta-alanine ligase (AMP-forming) (EC 6.3.2.1). Genes: panC (CNX65_01670, A0A290YZI0)
  (R)-pantoate + beta-alanine + ATP = (R)-pantothenate + AMP + diphosphate + H(+) [RHEA:10912]

Pathway: (R)-pantothenate biosynthesis (cofactor biosynthesis) in Actinosynnema pretiosum.
